# Cell cycle organisation > DNA replication > initiation > GINS DNA replication fork maintenance complex > component PSF1

Organism: Cardamine hirsuta
Source: MapMan bin assignment (PLAZA 5.0)

Genes assigned to this bin (1):
- CARHR074290

Identifier: 13.2.2.5.1
Parent bin: Cell cycle organisation > DNA replication > initiation > GINS DNA replication fork maintenance complex
